# Protein biosynthesis > ribosome biogenesis > small ribosomal subunit (SSU) > SSU proteome > component RPS26

Organism: Chlamydomonas reinhardtii
Source: MapMan bin assignment (PLAZA 5.0)

Genes assigned to this bin (1):
- CHLRE_16g682300v5 (ribosomal protein S26)

Identifier: 17.1.3.1.27
Parent bin: Protein biosynthesis > ribosome biogenesis > small ribosomal subunit (SSU) > SSU proteome
